AGORA2 Ruminiclostridium thermocellum ATCC 27405: Methionine and cysteine metabolism
Organism: Ruminiclostridium thermocellum ATCC 27405
20 reactions and 16 genes.

1. Adenosylhomocysteinase (AHC), EC 3.3.1.1
   S-Adenosyl-L-homocysteine + H2O <-> Adenosine + L-homocysteine  (cytosol)
   Genes: CTHE_RS06245

2. O-Acetyl-L-homoserine acetate-lyase (AHSERL3), EC 2.5.1.49
   O-Acetyl-L-homoserine + Reduced thioredoxin + thiosulfate(2-) <-> Acetate + H+ + L-homocysteine + Sulfite + Oxidized thioredoxin  (cytosol)
   Genes: CTHE_RS09535 or CTHE_RS08120

3. cysteine synthase (Thiosulfate) (CYSS3r), EC 2.5.1.47
   O-Acetyl-L-serine + Reduced thioredoxin + thiosulfate(2-) <-> Acetate + L-cysteine + H+ + Sulfite + Oxidized thioredoxin  (cytosol)
   Genes: cysK [CTHE_RS09525]

4. Cysteine Desulfhydrase (CYSDS), EC 4.4.1.1
   L-cysteine + H2O -> Hydrogen sulfide + Ammonium + Pyruvate  (cytosol)
   Genes: CTHE_RS08070 or CTHE_RS14600

5. O-acetylhomoserine (thiol)-lyase (AHSERL2), EC 2.5.1.49
   O-Acetyl-L-homoserine + Hydrogen sulfide -> Acetate + H+ + L-homocysteine  (cytosol)
   Genes: CTHE_RS08120 or CTHE_RS09535

6. Cystathionine Beta-Synthase (CYSTS), EC 4.2.1.22
   L-homocysteine + L-serine -> L-cystathionine + H2O  (cytosol)
   Genes: CTHE_RS08075

7. Cystathionine G-Lyase (CYSTGL), EC 4.4.1.1
   L-cystathionine + H2O -> 2-Oxobutanoate + L-cysteine + Ammonium  (cytosol)
   Genes: CTHE_RS08070

8. O-Acetyl-L-homoserine succinate-lyase (adding cysteine) (METB1), EC 2.5.1.48
   O-Acetyl-L-homoserine + L-cysteine -> Acetate + L-cystathionine + H+  (cytosol)
   Genes: CTHE_RS14595

9. cystathionine b-lyase (CYSTL), EC 4.4.1.8
   L-cystathionine + H2O -> L-homocysteine + Ammonium + Pyruvate  (cytosol)
   Genes: CTHE_RS14600

10. 5-MethyltetrahydrofolateL-homocysteine S-methyltransferase (METSr), EC 2.1.1.13
   5-Methyltetrahydrofolate + L-homocysteine <-> H+ + L-methionine + 5,6,7,8-Tetrahydrofolate  (cytosol)
   Genes: CTHE_RS03355 or CTHE_RS03350

11. Methionine Adenosyltransferase (METAT), EC 2.5.1.6
   ATP + H2O + L-methionine -> S-Adenosyl-L-methionine + phosphate + Diphosphate  (cytosol)
   Genes: metK [CTHE_RS11705]

12. L-methionine-S-oxide reductase, reversible (METSOXR1r), EC 1.8.4.13, 1.8.4.14
   L-Methionine Sulfoxide + Reduced thioredoxin <-> H2O + L-methionine + Oxidized thioredoxin  (cytosol)
   Genes: msrA [CTHE_RS15605]

13. O-succinylhomoserine lyase reversible (SHSL1r), EC 4.2.99.9
   L-cysteine + O-Succinyl-L-homoserine <-> L-cystathionine + H+ + Succinate  (cytosol)
   Genes: CTHE_RS14595

14. cysteine synthase (CYSS), EC 2.5.1.47
   O-Acetyl-L-serine + Hydrogen sulfide -> Acetate + L-cysteine + H+  (cytosol)
   Genes: cysK [CTHE_RS09525]

15. O-succinylhomoserine lyase (H2S), irreversible (SHSL2), EC 4.2.99.9
   Hydrogen sulfide + O-Succinyl-L-homoserine -> H+ + L-homocysteine + Succinate  (cytosol)
   Genes: CTHE_RS09535 or CTHE_RS08120

16. homoserine O-succinyltransferase (HSST), EC 2.3.1.46
   L-homoserine + Succinyl-CoA -> CoA + O-Succinyl-L-homoserine  (cytosol)
   Genes: metA [CTHE_RS09550]

17. O-succinylhomoserine lyase (elimination) (SHSL4)
   H2O + O-Succinyl-L-homoserine -> 2-Oxobutanoate + H+ + Ammonium + Succinate  (cytosol)
   Genes: CTHE_RS14595

18. RE3009C
   Phosphoadenosine phosphosulfate + Reduced thioredoxin -> 2 H+ + adenosine 3,5-bismonophosphate(4-) + Sulfite + Oxidized thioredoxin  (cytosol)
   Genes: CTHE_RS13235 and CTHE_RS13235

19. Serine acetyltransferase (EC 2.3.1.30) (SERATi)
   Acetyl-CoA + L-serine -> O-Acetyl-L-serine + CoA  (cytosol)
   Genes: epsC [CTHE_RS10730]

20. 2-keto-4-methylthiobutyrate transamination (UNK3), EC 2.6.1.5, 2.6.1.57
   2-keto-4-methylthiobutyrate + L-glutamate -> 2-Oxoglutarate + L-methionine  (cytosol)
   Genes: CTHE_RS03920